# Carotenoid biosynthesis - Blastococcus brunescens
KEGG pathway bbrg00906
Organism: Blastococcus brunescens (Prokaryotes > Bacteria > Actinomycetota > Blastococcus)
Projected from a reference pathway through KEGG orthologs, so not all of it need apply to this organism.
Class: Metabolism > Metabolism of terpenoids and polyketides

Reactions:
- Geranylgeranyl diphosphate => Prephytoene diphosphate. 2 Geranylgeranyl diphosphate <=> Diphosphate + Prephytoene diphosphate (R02065, EC 2.5.1.32). Catalysed by 15-cis-phytoene synthase: U6N30_11135.
- Prephytoene diphosphate => 15-cis-Phytoene. Prephytoene diphosphate <=> Diphosphate + 15-cis-Phytoene (R04218, EC 2.5.1.32). Catalysed by 15-cis-phytoene synthase: U6N30_11135.
- Prephytoene diphosphate => 15-cis-Phytoene. Prephytoene diphosphate <=> all-trans-Phytoene + Diphosphate (R07270, EC 2.5.1.32). Catalysed by 15-cis-phytoene synthase: U6N30_11135.
